# Sulfur relay system - Draconibacterium halophilum
KEGG pathway drc04122
Organism: Draconibacterium halophilum (Prokaryotes > Bacteria > Bacteroidota > Draconibacterium)
The steps and any description are KEGG's general ones. This genome's genes are matched to them by orthology.
Only part of this genome's gene assignments is listed here.
Class: Genetic Information Processing > Folding, sorting and degradation

Genes
  mnmA (G0Q07_01790): tRNA-uridine 2-sulfurtransferase [K00566; EC 2.8.1.13]
  mnmA (G0Q07_19140): tRNA-uridine 2-sulfurtransferase [K00566; EC 2.8.1.13]
  moaC (G0Q07_08805): cyclic pyranopterin monophosphate synthase [K03637; EC 4.6.1.17]
